Polypeptide chain elongation in Hoylesella timonensis CRIS 5C-B1

Class: Protein biosynthesis. Proteins placed by automatic annotation (unreviewed entries).

Other members. Genes: efp (HMPREF9019_1192, D1W0Q8)
